Organism: Schrenkiella parvula
Source: MapMan bin assignment (PLAZA 5.0)

Genes assigned to this bin (2):
- Sp4g13030
- Sp4g13040

MapMan bin: Secondary metabolism > phenolics > p-coumaroyl-CoA biosynthesis > cinnamate 4-hydroxylase (C4H)
Identifier: 9.2.1.2
Parent bin: Secondary metabolism > phenolics > p-coumaroyl-CoA biosynthesis
